DUMP biosynthesis in Fusarium odoratissimum

Class: Pyrimidine metabolism. Proteins placed by automatic annotation (unreviewed entries).

Sub-pathway: dUMP from dCTP (dUTP route)
Step 2 of 2: dUTP diphosphatase (EC 3.6.1.23). Genes: FOC4_g10015228 (N1RIZ8)
  dUTP + H2O = dUMP + diphosphate + H(+) [RHEA:10248]
